# Alanine, aspartate and glutamate metabolism - Vibrio scophthalmi
KEGG pathway vsc00250
Organism: Vibrio scophthalmi (Prokaryotes > Bacteria > other Gammaproteobacteria > Vibrio)
Projected from a reference pathway through KEGG orthologs, so not all of it need apply to this organism.
Class: Metabolism > Amino acid metabolism

GABA (gamma-Aminobutyrate) shunt (module M00027, partly present):
1. L-Glutamate => 4-Aminobutanoate. L-Glutamate <=> 4-Aminobutanoate + CO2 (R00261, EC 4.1.1.15). Catalysed by glutamate decarboxylase: VSVS12_03362.
2. 4-Aminobutanoate <=> Succinate semialdehyde. Reaction R01648 or R10178. No gene is listed for this step.
3. Succinate semialdehyde => Succinate. Succinate semialdehyde + NAD+ + H2O <=> Succinate + NADH + H+ (R00713, EC 1.2.1.16). Catalysed by succinate-semialdehyde dehydrogenase / glutarate-semialdehyde dehydrogenase: gabD (VSVS12_04166). Alternatively: Succinate semialdehyde + NADP+ + H2O <=> Succinate + NADPH + H+ (R00714, EC 1.2.1.16, 1.2.1.79). Catalysed by succinate-semialdehyde dehydrogenase / glutarate-semialdehyde dehydrogenase: gabD.

Further reactions:
L-Glutamate <=> Ammonia + 2-Oxoglutarate. L-Glutamate + NAD+ + H2O <=> 2-Oxoglutarate + Ammonia + NADH + H+ (R00243, EC 1.4.1.2). Catalysed by glutamate dehydrogenase: gdh2 (VSVS12_01669).
L-Glutamate <=> Ammonia + 2-Oxoglutarate. L-Glutamate + NADP+ + H2O <=> 2-Oxoglutarate + Ammonia + NADPH + H+ (R00248, EC 1.4.1.13). Catalysed by glutamate synthase (NADPH) large chain: gltB (VSVS12_00740); glutamate synthase (NADPH) small chain: gltD (VSVS12_00739).
L-Glutamine + 2-Oxoglutarate => L-Glutamate. 2 L-Glutamate + NADP+ <=> L-Glutamine + 2-Oxoglutarate + NADPH + H+ (R00114, EC 1.4.1.13). Catalysed by glutamate synthase (NADPH) large chain: gltB; glutamate synthase (NADPH) small chain: gltD.
L-Glutamate => L-Glutamine. ATP + L-Glutamate + Ammonia <=> ADP + Orthophosphate + L-Glutamine (R00253, EC 6.3.1.2). Catalysed by glutamine synthetase: glnA (VSVS12_00277).
L-Glutamine => Ammonia + L-Glutamate. L-Glutamine + H2O <=> L-Glutamate + Ammonia (R00256, EC 3.5.1.2, 6.3.5.5). Catalysed by glutaminase: glsA (VSVS12_00569), VSVS12_03361; carbamoyl-phosphate synthase large subunit: carB (VSVS12_02550); carbamoyl-phosphate synthase small subunit: carA (VSVS12_02551).
L-Glutamine => Carbamoyl phosphate. 2 ATP + L-Glutamine + HCO3- + H2O <=> 2 ADP + Orthophosphate + L-Glutamate + Carbamoyl phosphate (R00575, EC 6.3.5.5). Catalysed by carbamoyl-phosphate synthase large subunit: carB; carbamoyl-phosphate synthase small subunit: carA.
L-Glutamine => D-Glucosamine 6-phosphate. L-Glutamine + D-Fructose 6-phosphate <=> L-Glutamate + D-Glucosamine 6-phosphate (R00768, EC 2.6.1.16). Catalysed by glutamine---fructose-6-phosphate transaminase (isomerizing): glmS (VSVS12_02833).
L-Glutamine => 5-Phosphoribosylamine. 5-Phosphoribosylamine + Diphosphate + L-Glutamate <=> L-Glutamine + 5-Phospho-alpha-D-ribose 1-diphosphate + H2O (R01072, EC 2.4.2.14). Catalysed by amidophosphoribosyltransferase: purF (VSVS12_02270).
(S)-1-Pyrroline-5-carboxylate <=> L-Glutamate. (S)-1-Pyrroline-5-carboxylate + NAD+ + 2 H2O <=> L-Glutamate + NADH + H+ (R00707, EC 1.2.1.88). Catalysed by RHH-type transcriptional regulator, proline utilization regulon repressor / proline dehydrogenase / delta 1-pyrroline-5-carboxylate dehydrogenase: putA (VSVS12_03028).
(S)-1-Pyrroline-5-carboxylate <=> L-Glutamate. (S)-1-Pyrroline-5-carboxylate + NADP+ + 2 H2O <=> L-Glutamate + NADPH + H+ (R00708, EC 1.2.1.88). Catalysed by RHH-type transcriptional regulator, proline utilization regulon repressor / proline dehydrogenase / delta 1-pyrroline-5-carboxylate dehydrogenase: putA.
L-Alanine <=> Pyruvate. L-Alanine + 2-Oxoglutarate <=> Pyruvate + L-Glutamate (R00258, EC 2.6.1.2). Catalysed by alanine-synthesizing transaminase: alaA (VSVS12_01283).
Pyruvate => L-Alanine. L-Alanine + NAD+ + H2O <=> Pyruvate + Ammonia + NADH + H+ (R00396, EC 1.4.1.1). Catalysed by alanine dehydrogenase: pntA (VSVS12_01339).
L-Alanine => Pyruvate. L-Alanine + Glyoxylate <=> Pyruvate + Glycine (R00369, EC 2.6.1.44). Catalysed by alanine-glyoxylate transaminase / serine-glyoxylate transaminase / serine-pyruvate transaminase: agxT (VSVS12_00580).
L-Aspartate <=> Oxaloacetate. L-Aspartate + 2-Oxoglutarate <=> Oxaloacetate + L-Glutamate (R00355, EC 2.6.1.1). Catalysed by aspartate aminotransferase: VSVS12_03832.
L-Aspartate => Oxaloacetate. L-Aspartate + H2O + Oxygen <=> Oxaloacetate + Ammonia + Hydrogen peroxide (R00357, EC 1.4.3.16). Catalysed by L-aspartate oxidase: nadB (VSVS12_02656).
L-Aspartate => L-Asparagine. ATP + L-Aspartate + Ammonia <=> AMP + Diphosphate + L-Asparagine (R00483, EC 6.3.1.1). Catalysed by aspartate--ammonia ligase: asnA (VSVS12_03615).
L-Asparagine => L-Aspartate. L-Asparagine + H2O <=> L-Aspartate + Ammonia (R00485, EC 3.5.1.1). Catalysed by L-asparaginase: ansA (VSVS12_01217); L-asparaginase / beta-aspartyl-peptidase: iaaA (VSVS12_00464).
L-Aspartate => Fumarate. L-Aspartate <=> Fumarate + Ammonia (R00490, EC 4.3.1.1). Catalysed by aspartate ammonia-lyase: aspA (VSVS12_02966).
L-Aspartate <=> L-Asparagine. ATP + L-Aspartate + L-Glutamine + H2O <=> AMP + Diphosphate + L-Asparagine + L-Glutamate (R00578, EC 6.3.5.4). Catalysed by asparagine synthase (glutamine-hydrolysing): asnB (VSVS12_02386).
L-Aspartate => N6-(1,2-Dicarboxyethyl)-AMP. GTP + IMP + L-Aspartate <=> GDP + Orthophosphate + N6-(1,2-Dicarboxyethyl)-AMP (R01135, EC 6.3.4.4). Catalysed by adenylosuccinate synthase: purA (VSVS12_00465), VSVS12_01747.
N6-(1,2-Dicarboxyethyl)-AMP => Fumarate. N6-(1,2-Dicarboxyethyl)-AMP <=> Fumarate + AMP (R01083, EC 4.3.2.2). Catalysed by adenylosuccinate lyase: purB (VSVS12_02071).
L-Aspartate => N-Carbamoyl-L-aspartate. Carbamoyl phosphate + L-Aspartate <=> Orthophosphate + N-Carbamoyl-L-aspartate (R01397, EC 2.1.3.2). Catalysed by aspartate carbamoyltransferase catalytic subunit: pyrB (VSVS12_00648); aspartate carbamoyltransferase regulatory subunit: VSVS12_00647.
L-Aspartate => N-(L-Arginino)succinate. ATP + L-Citrulline + L-Aspartate <=> AMP + Diphosphate + N-(L-Arginino)succinate (R01954, EC 6.3.4.5). Catalysed by argininosuccinate synthase: argG (VSVS12_00428).
N-(L-Arginino)succinate => Fumarate. N-(L-Arginino)succinate <=> Fumarate + L-Arginine (R01086, EC 4.3.2.1). Catalysed by argininosuccinate lyase: argH (VSVS12_00429).

Compounds on the reference map, across all species:
Ammonia; Pyruvate; L-Glutamate; 2-Oxoglutarate; Oxaloacetate; L-Alanine; Succinate; L-Aspartate; L-Glutamine; Fumarate; L-Asparagine; Citrate; Carbamoyl phosphate; Succinate semialdehyde; 4-Aminobutanoate; D-Glucosamine 6-phosphate; D-Aspartate; N-Carbamoyl-L-aspartate; 2-Oxoglutaramate; N-Acetyl-L-aspartate; 2-Oxosuccinamate; 5-Phosphoribosylamine; N-(L-Arginino)succinate; N6-(1,2-Dicarboxyethyl)-AMP; (S)-1-Pyrroline-5-carboxylate; N-Acetylaspartylglutamate; beta-Citryl-L-glutamate; N-Acetylaspartylglutamylglutamate

Related pathways:
Glycolysis / Gluconeogenesis; Citrate cycle (TCA cycle); Arginine biosynthesis; Purine metabolism; Pyrimidine metabolism; Glycine, serine and threonine metabolism; Monobactam biosynthesis; Lysine biosynthesis; Arginine and proline metabolism; Histidine metabolism; beta-Alanine metabolism; Cyanoamino acid metabolism; D-Amino acid metabolism; Glutathione metabolism; Amino sugar and nucleotide sugar metabolism; Pyruvate metabolism; Glyoxylate and dicarboxylate metabolism; Butanoate metabolism; C5-Branched dibasic acid metabolism; Nicotinate and nicotinamide metabolism; Pantothenate and CoA biosynthesis; Porphyrin metabolism; Nitrogen metabolism
